# Protein modification > lipidation > glycophosphatidylinositol (GPI) anchor addition > GPI transamidase complex > component PIG-S

Organism: Sorghum bicolor
Source: MapMan bin assignment (PLAZA 5.0)

Genes assigned to this bin (1):
- LOC8078697 (GPI transamidase component PIG-S)

Identifier: 18.3.4.2.2
Parent bin: Protein modification > lipidation > glycophosphatidylinositol (GPI) anchor addition > GPI transamidase complex
